A KEGG organism pathway
Organism: Anopheles merus (Eukaryotes > Animals > Insects > Diptera)
Genes are placed on KEGG's reference pathway by orthology. The organism may not use every step.

## Reaction sequence 1
Step 1: Pyruvate + Thiamin diphosphate => 2-(alpha-Hydroxyethyl)thiamine diphosphate. Pyruvate + Thiamin diphosphate <=> 2-(alpha-Hydroxyethyl)thiamine diphosphate + CO2 (R00014, EC 1.2.4.1). Catalysed by pyruvate dehydrogenase E1 component subunit alpha: 121587728, 121592383; pyruvate dehydrogenase E1 component subunit beta: Pdhb (121599822).
Step 2: 2-(alpha-Hydroxyethyl)thiamine diphosphate + Enzyme N6-(lipoyl)lysine <=> [Dihydrolipoyllysine-residue acetyltransferase] S-acetyldihydrolipoyllysine + Thiamin diphosphate (R03270, EC 1.2.4.1). Catalysed by pyruvate dehydrogenase E1 component subunit alpha: 121587728, 121592383; pyruvate dehydrogenase E1 component subunit beta: Pdhb.
Step 3: [Dihydrolipoyllysine-residue acetyltransferase] S-acetyldihydrolipoyllysine => Acetyl-CoA + Enzyme N6-(dihydrolipoyl)lysine. Acetyl-CoA + Enzyme N6-(dihydrolipoyl)lysine <=> CoA + [Dihydrolipoyllysine-residue acetyltransferase] S-acetyldihydrolipoyllysine (R02569, EC 2.3.1.12). Catalysed by pyruvate dehydrogenase E2 component (dihydrolipoyllysine-residue acetyltransferase): muc (121597846).
- Alternative to steps 1-3: Pyruvate => Acetyl-CoA. Pyruvate + CoA + NAD+ <=> Acetyl-CoA + CO2 + NADH + H+ (R00209, EC 1.2.1.104). Catalysed by pyruvate dehydrogenase E1 component subunit alpha: 121587728, 121592383; pyruvate dehydrogenase E1 component subunit beta: Pdhb; dihydrolipoyl dehydrogenase: 121600655; pyruvate dehydrogenase E2 component (dihydrolipoyllysine-residue acetyltransferase): muc.
Step 4: Enzyme N6-(dihydrolipoyl)lysine <=> Enzyme N6-(lipoyl)lysine. Enzyme N6-(dihydrolipoyl)lysine + NAD+ <=> Enzyme N6-(lipoyl)lysine + NADH + H+ (R07618, EC 1.8.1.4). Catalysed by dihydrolipoyl dehydrogenase: 121600655.

## Reaction sequence 2
Step 1: Glycine + Lipoylprotein <=> [Protein]-S8-aminomethyldihydrolipoyllysine + CO2 (R03425, EC 1.4.4.2). Catalysed by glycine cleavage system P protein (glycine dehydrogenase): 121589393.
Step 2: [Protein]-S8-aminomethyldihydrolipoyllysine + Tetrahydrofolate <=> Dihydrolipoylprotein + 5,10-Methylenetetrahydrofolate + Ammonia (R04125, EC 2.1.2.10). Catalysed by glycine cleavage system T protein (aminomethyltransferase): 121589804.
Step 3: Dihydrolipoylprotein <=> Lipoylprotein. Dihydrolipoylprotein + NAD+ <=> Lipoylprotein + NADH + H+ (R03815, EC 1.8.1.4). Catalysed by dihydrolipoyl dehydrogenase: 121600655.
Step 4: From the substrate of step 2: Glycine + Tetrahydrofolate => Ammonia + 5,10-Methylenetetrahydrofolate. Glycine + Tetrahydrofolate + NAD+ <=> 5,10-Methylenetetrahydrofolate + Ammonia + CO2 + NADH + H+ (R01221, EC 1.4.1.27). Catalysed by glycine cleavage system P protein (glycine dehydrogenase): 121589393; dihydrolipoyl dehydrogenase: 121600655; glycine cleavage system T protein (aminomethyltransferase): 121589804; glycine cleavage system H protein: ppl (121594408).

## Reaction sequence 3
Step 1: Octanoyl-[acp] => [Glycine cleavage system H]-N6-octanoyl-L-lysine. Octanoyl-[acp] + Glycine cleavage system H <=> [Glycine cleavage system H]-N6-octanoyl-L-lysine + Acyl-carrier protein (R12428, EC 2.3.1.181). Catalysed by lipoyl(octanoyl) transferase 2: Lipt2 (121588026).
Step 2: [Glycine cleavage system H]-N6-octanoyl-L-lysine => Dihydrolipoylprotein. [Glycine cleavage system H]-N6-octanoyl-L-lysine + [Fe-S] cluster scaffold protein carrying a [4Fe-4S]2+ cluster + 2 S-Adenosyl-L-methionine + 2 Reduced [2Fe-2S] ferredoxin + 8 H+ <=> Dihydrolipoylprotein + [Fe-S] cluster scaffold protein + 2 Hydrogen sulfide + 4 Fe2+ + 2 L-Methionine + 2 5'-Deoxyadenosine + 2 Oxidized [2Fe-2S] ferredoxin (R12424, EC 2.8.1.8). Catalysed by lipoyl synthase: 121600222, 121603151.
Step 3: Dihydrolipoylprotein => Enzyme N6-(dihydrolipoyl)lysine. Dihydrolipoylprotein + Lipoyl-carrier protein E2 <=> Glycine cleavage system H + Enzyme N6-(dihydrolipoyl)lysine (R12432, EC 2.3.1.204). Catalysed by lipoyltransferase 1: Lipt1 (121598437).

## Reaction sequence 4
Step 1: Octanoyl-[acp] => [Lipoyl-carrier protein E2]-N6-octanoyl-L-lysine. Octanoyl-[acp] + Lipoyl-carrier protein E2 <=> [Lipoyl-carrier protein E2]-N6-octanoyl-L-lysine + Acyl-carrier protein (R12427, EC 2.3.1.181). Catalysed by lipoyltransferase 1: Lipt1.
Step 2: [Lipoyl-carrier protein E2]-N6-octanoyl-L-lysine => Enzyme N6-(dihydrolipoyl)lysine. [Lipoyl-carrier protein E2]-N6-octanoyl-L-lysine + [Fe-S] cluster scaffold protein carrying a [4Fe-4S]2+ cluster + 2 S-Adenosyl-L-methionine + 2 Reduced [2Fe-2S] ferredoxin + 8 H+ <=> Enzyme N6-(dihydrolipoyl)lysine + [Fe-S] cluster scaffold protein + 2 Hydrogen sulfide + 4 Fe2+ + 2 L-Methionine + 2 5'-Deoxyadenosine + 2 Oxidized [2Fe-2S] ferredoxin (R12423, EC 2.8.1.8). Catalysed by lipoyl synthase: 121600222, 121603151.
Step 3: From the substrate of step 1: Octanoyl-[acp] => [Glycine cleavage system H]-N6-octanoyl-L-lysine. Reaction R12428 (Lipt2), as in step 1 of reaction sequence 3.
Step 4: [Glycine cleavage system H]-N6-octanoyl-L-lysine => Dihydrolipoylprotein. Reaction R12424 (121600222, 121603151), as in step 2 of reaction sequence 3.

## Further reactions
- Links Enzyme N6-(dihydrolipoyl)lysine + 2-Methylpropanoyl-CoA and [Dihydrolipoyllysine-residue (2-methylpropanoyl)transferase] S-(2-methylpropanoyl)dihydrolipoyllysine. 2-Methylpropanoyl-CoA + Enzyme N6-(dihydrolipoyl)lysine <=> CoA + [Dihydrolipoyllysine-residue (2-methylpropanoyl)transferase] S-(2-methylpropanoyl)dihydrolipoyllysine (R02662, EC 2.3.1.168). Catalysed by 2-oxoisovalerate dehydrogenase E2 component (dihydrolipoyl transacylase): Dbct (121600386).
- Links Enzyme N6-(dihydrolipoyl)lysine + (S)-2-Methylbutanoyl-CoA and [Dihydrolipoyllysine-residue (2-methylpropanoyl)transferase] S-(2-methylbutanoyl)dihydrolipoyllysine. (S)-2-Methylbutanoyl-CoA + Enzyme N6-(dihydrolipoyl)lysine <=> CoA + [Dihydrolipoyllysine-residue (2-methylpropanoyl)transferase] S-(2-methylbutanoyl)dihydrolipoyllysine (R03174, EC 2.3.1.168). Catalysed by 2-oxoisovalerate dehydrogenase E2 component (dihydrolipoyl transacylase): Dbct.
- Links Enzyme N6-(dihydrolipoyl)lysine + 3-Methylbutanoyl-CoA and [Dihydrolipoyllysine-residue (2-methylpropanoyl)transferase] S-(3-methylbutanoyl)dihydrolipoyllysine. 3-Methylbutanoyl-CoA + Enzyme N6-(dihydrolipoyl)lysine <=> CoA + [Dihydrolipoyllysine-residue (2-methylpropanoyl)transferase] S-(3-methylbutanoyl)dihydrolipoyllysine (R04097, EC 2.3.1.168). Catalysed by 2-oxoisovalerate dehydrogenase E2 component (dihydrolipoyl transacylase): Dbct.
- 2-Oxoglutarate + Thiamin diphosphate => 3-Carboxy-1-hydroxypropyl-ThPP. 2-Oxoglutarate + Thiamin diphosphate <=> 3-Carboxy-1-hydroxypropyl-ThPP + CO2 (R00621, EC 1.2.4.2). Catalysed by 2-oxoglutarate dehydrogenase E1 component: 121592792.
- 3-Carboxy-1-hydroxypropyl-ThPP + Enzyme N6-(lipoyl)lysine <=> [Dihydrolipoyllysine-residue succinyltransferase] S-succinyldihydrolipoyllysine + Thiamin diphosphate (R03316, EC 1.2.4.2). Catalysed by 2-oxoglutarate dehydrogenase E1 component: 121592792.
- Links Thiamin diphosphate + 3-Methyl-2-oxobutanoic acid and 2-Methyl-1-hydroxypropyl-ThPP. 3-Methyl-2-oxobutanoic acid + Thiamin diphosphate <=> 2-Methyl-1-hydroxypropyl-ThPP + CO2 (R07599, EC 1.2.4.4). Catalysed by 2-oxoisovalerate dehydrogenase E1 component subunit alpha: BckdhA (121588318); 2-oxoisovalerate dehydrogenase E1 component subunit beta: BckdhB (121594514).
- Links 2-Methyl-1-hydroxypropyl-ThPP + Enzyme N6-(lipoyl)lysine and Thiamin diphosphate + [Dihydrolipoyllysine-residue (2-methylpropanoyl)transferase] S-(2-methylpropanoyl)dihydrolipoyllysine. 2-Methyl-1-hydroxypropyl-ThPP + Enzyme N6-(lipoyl)lysine <=> [Dihydrolipoyllysine-residue (2-methylpropanoyl)transferase] S-(2-methylpropanoyl)dihydrolipoyllysine + Thiamin diphosphate (R07600, EC 1.2.4.4). Catalysed by 2-oxoisovalerate dehydrogenase E1 component subunit alpha: BckdhA; 2-oxoisovalerate dehydrogenase E1 component subunit beta: BckdhB.
- Links Thiamin diphosphate + 4-Methyl-2-oxopentanoate and 3-Methyl-1-hydroxybutyl-ThPP. 4-Methyl-2-oxopentanoate + Thiamin diphosphate <=> 3-Methyl-1-hydroxybutyl-ThPP + CO2 (R07601, EC 1.2.4.4). Catalysed by 2-oxoisovalerate dehydrogenase E1 component subunit alpha: BckdhA; 2-oxoisovalerate dehydrogenase E1 component subunit beta: BckdhB.
- Links 3-Methyl-1-hydroxybutyl-ThPP + Enzyme N6-(lipoyl)lysine and Thiamin diphosphate + [Dihydrolipoyllysine-residue (2-methylpropanoyl)transferase] S-(3-methylbutanoyl)dihydrolipoyllysine. 3-Methyl-1-hydroxybutyl-ThPP + Enzyme N6-(lipoyl)lysine <=> [Dihydrolipoyllysine-residue (2-methylpropanoyl)transferase] S-(3-methylbutanoyl)dihydrolipoyllysine + Thiamin diphosphate (R07602, EC 1.2.4.4). Catalysed by 2-oxoisovalerate dehydrogenase E1 component subunit alpha: BckdhA; 2-oxoisovalerate dehydrogenase E1 component subunit beta: BckdhB.
- Links Thiamin diphosphate + (S)-3-Methyl-2-oxopentanoic acid and 2-Methyl-1-hydroxybutyl-ThPP. (S)-3-Methyl-2-oxopentanoic acid + Thiamin diphosphate <=> 2-Methyl-1-hydroxybutyl-ThPP + CO2 (R07603, EC 1.2.4.4). Catalysed by 2-oxoisovalerate dehydrogenase E1 component subunit alpha: BckdhA; 2-oxoisovalerate dehydrogenase E1 component subunit beta: BckdhB.
- Links 2-Methyl-1-hydroxybutyl-ThPP + Enzyme N6-(lipoyl)lysine and Thiamin diphosphate + [Dihydrolipoyllysine-residue (2-methylpropanoyl)transferase] S-(2-methylbutanoyl)dihydrolipoyllysine. 2-Methyl-1-hydroxybutyl-ThPP + Enzyme N6-(lipoyl)lysine <=> [Dihydrolipoyllysine-residue (2-methylpropanoyl)transferase] S-(2-methylbutanoyl)dihydrolipoyllysine + Thiamin diphosphate (R07604, EC 1.2.4.4). Catalysed by 2-oxoisovalerate dehydrogenase E1 component subunit alpha: BckdhA; 2-oxoisovalerate dehydrogenase E1 component subunit beta: BckdhB.
- Thiamin diphosphate + 2-Oxoadipate => 4-Carboxy-1-hydroxybutyryl-ThPP. 2-Oxoadipate + Thiamin diphosphate <=> 4-Carboxy-1-hydroxybutyryl-ThPP + CO2 (R13166, EC 1.2.4.-). Catalysed by 2-oxoadipate dehydrogenase E1 component: 121589239.
- 4-Carboxy-1-hydroxybutyryl-ThPP + Enzyme N6-(lipoyl)lysine <=> [Dihydrolipoyllysine-residue succinyltransferase] S-glutaryldihydrolipoyllysine + Thiamin diphosphate (R13167, EC 1.2.4.-). Catalysed by 2-oxoadipate dehydrogenase E1 component: 121589239.
- [Dihydrolipoyllysine-residue succinyltransferase] S-glutaryldihydrolipoyllysine => Enzyme N6-(dihydrolipoyl)lysine + Glutaryl-CoA. Glutaryl-CoA + Enzyme N6-(dihydrolipoyl)lysine <=> CoA + [Dihydrolipoyllysine-residue succinyltransferase] S-glutaryldihydrolipoyllysine (R02571, EC 2.3.1.61). Catalysed by 2-oxoglutarate dehydrogenase E2 component (dihydrolipoamide succinyltransferase): 121588308.
- [Dihydrolipoyllysine-residue succinyltransferase] S-succinyldihydrolipoyllysine => Succinyl-CoA + Enzyme N6-(dihydrolipoyl)lysine. Succinyl-CoA + Enzyme N6-(dihydrolipoyl)lysine <=> CoA + [Dihydrolipoyllysine-residue succinyltransferase] S-succinyldihydrolipoyllysine (R02570, EC 2.3.1.61). Catalysed by 2-oxoglutarate dehydrogenase E2 component (dihydrolipoamide succinyltransferase): 121588308.
- Lipoyl-AMP => Enzyme N6-(lipoyl)lysine. Lipoyl-AMP + Lipoyl-carrier protein E2 <=> Enzyme N6-(lipoyl)lysine + AMP (R12450). Catalysed by lipoyltransferase 1: Lipt1.

## Compounds on the reference map, across all species
CO2; Ammonia; Pyruvate; Acetyl-CoA; 2-Oxoglutarate; Glycine; Thiamin diphosphate; Succinyl-CoA; Tetrahydrofolate; 3-Methyl-2-oxobutanoic acid; 5,10-Methylenetetrahydrofolate; 4-Methyl-2-oxopentanoate; 2-Oxoadipate; Glutaryl-CoA; 2-Methylpropanoyl-CoA; (S)-3-Methyl-2-oxopentanoic acid; [Protein]-S8-aminomethyldihydrolipoyllysine; Octanoyl-CoA; Lipoylprotein; Dihydrolipoate; 3-Methylbutanoyl-CoA; Dihydrolipoylprotein; 2-(alpha-Hydroxyethyl)thiamine diphosphate; 3-Carboxy-1-hydroxypropyl-ThPP; Octanoyl-[acp]; [Dihydrolipoyllysine-residue succinyltransferase] S-glutaryldihydrolipoyllysine; Octanoic acid; Enzyme N6-(lipoyl)lysine; Enzyme N6-(dihydrolipoyl)lysine; 3-Methyl-1-hydroxybutyl-ThPP; [Dihydrolipoyllysine-residue (2-methylpropanoyl)transferase] S-(3-methylbutanoyl)dihydrolipoyllysine; 2-Methyl-1-hydroxypropyl-ThPP; [Dihydrolipoyllysine-residue (2-methylpropanoyl)transferase] S-(2-methylpropanoyl)dihydrolipoyllysine; 2-Methyl-1-hydroxybutyl-ThPP; [Dihydrolipoyllysine-residue (2-methylpropanoyl)transferase] S-(2-methylbutanoyl)dihydrolipoyllysine; (S)-2-Methylbutanoyl-CoA; Lipoyl-AMP; (R)-Lipoate; [Dihydrolipoyllysine-residue succinyltransferase] S-succinyldihydrolipoyllysine; [Dihydrolipoyllysine-residue acetyltransferase] S-acetyldihydrolipoyllysine; [Glycine cleavage system H]-N6-octanoyl-L-lysine; [Lipoyl-carrier protein E2]-N6-octanoyl-L-lysine; Dihydrolipoyl-AMP; 4-Carboxy-1-hydroxybutyryl-ThPP

The pathway described above: Lipoic acid metabolism - Anopheles merus
KEGG pathway amer00785
Class: Metabolism > Metabolism of cofactors and vitamins

## Modules complete in this genome
- Glycine cleavage system (M00621)
- Pyruvate oxidation, pyruvate => acetyl-CoA (M00307)
- Lipoic acid biosynthesis, eukaryotes, octanoyl-ACP => dihydrolipoyl-H (M00882)
- Lipoic acid biosynthesis, animals and bacteria, octanoyl-ACP => dihydrolipoyl-H => dihydrolipoyl-E2 (M00883)

## Related pathways
- Citrate cycle (TCA cycle); Fatty acid biosynthesis; Glycine, serine and threonine metabolism; Valine, leucine and isoleucine degradation; Lysine degradation; Pyruvate metabolism
